Pathway: Glycerolipid metabolism - Candidatus Ruthia magnifica (Calyptogena magnifica)
KEGG pathway rma00561
Organism: Candidatus Ruthia magnifica (Calyptogena magnifica) (Prokaryotes > Bacteria > other Gammaproteobacteria > Ruthturnera)
Derived from the reference map by orthology, which does not show that the pathway is active here.
Class: Metabolism > Lipid metabolism

Reactions
- 1-Acyl-sn-glycerol 3-phosphate => Phosphatidate. Phosphatidate + CoA <=> 1-Acyl-sn-glycerol 3-phosphate + Acyl-CoA (R02241, EC 2.3.1.51). Catalysed by 1-acyl-sn-glycerol-3-phosphate acyltransferase: Rmag_0487.
- Acyl phosphate + sn-Glycerol 3-phosphate => 1-Acyl-sn-glycerol 3-phosphate. Acyl phosphate + sn-Glycerol 3-phosphate <=> 1-Acyl-sn-glycerol 3-phosphate + Orthophosphate (R12241, EC 2.3.1.275). Catalysed by acyl phosphate:glycerol-3-phosphate acyltransferase: Rmag_0958.
- 1,2-Diacyl-sn-glycerol => Phosphatidate. ATP + 1,2-Diacyl-sn-glycerol <=> ADP + Phosphatidate (R02240, EC 2.7.1.107). Catalysed by diacylglycerol kinase (ATP): Rmag_0983.
- Acyl-[acyl-carrier protein] => Acyl phosphate. Acyl-[acyl-carrier protein] + Orthophosphate <=> Acyl phosphate + Acyl-carrier protein (R12240, EC 2.3.1.274). Catalysed by phosphate acyltransferase: Rmag_0484.
